Entner-Doudoroff pathway in Paralteromonas sediminis

Class: Carbohydrate metabolism. Proteins placed by automatic annotation (unreviewed entries).

Member: phosphogluconate dehydratase (EC 4.2.1.12). Genes: edd (DRW07_04980, A0A3N5YAU5)
  6-phospho-D-gluconate = 2-dehydro-3-deoxy-6-phospho-D-gluconate + H2O [RHEA:17277]
